MapMan bin: Coenzyme metabolism > chlorophyll metabolism > chlorophyll catabolism > chlorophyll b reductase complex
Species: Capsicum annuum
Database: MapMan bin assignment (PLAZA 5.0)
Identifier: 7.13.2.4
Parent bin: Coenzyme metabolism > chlorophyll metabolism > chlorophyll catabolism
Child terms with annotated genes: Coenzyme metabolism > chlorophyll metabolism > chlorophyll catabolism > chlorophyll b reductase complex > component NYC1 (1)

Coenzyme metabolism > chlorophyll metabolism > chlorophyll catabolism > chlorophyll b reductase complex > component NYC1 (1):
- CAN.G210.14
